Vesicle trafficking > post-Golgi trafficking > vacuolar protein sorting > storage vacuole sorting receptor (RMR)
Zoysia japonica ssp. nagirizaki, MapMan bin assignment (PLAZA 5.0)

Identifier: 22.3.3.2
Parent bin: Vesicle trafficking > post-Golgi trafficking > vacuolar protein sorting

Genes assigned to this bin (2):
- Zjn_sc00012.1.g02650.1.cf-es.mkhc
- Zjn_sc00191.1.g00040.1.am.mkhc
